Organism: Gracilinema caldarium DSM 7334. Proteins placed by automatic annotation (unreviewed entries).

Sub-pathway: carbamoyl phosphate from L-arginine
Step 2 of 2: ornithine carbamoyltransferase (EC 2.1.3.3). Genes: arcB (Spica_1102, F8EZ18)
  carbamoyl phosphate + L-ornithine = L-citrulline + phosphate + H(+) [RHEA:19513]

Pathway: L-arginine degradation via ADI pathway (amino-acid degradation) in Gracilinema caldarium DSM 7334.
